EMBL GEMs Polaribacter vadi LPB0003: Murein Recycling
Organism: Polaribacter vadi LPB0003
29 reactions and 12 genes.
The model file names no subsystems; reactions are grouped by the subsystem or pathway that their identifiers have in BiGG, VMH, KEGG or MetaCyc, so a group may be only a fragment of its pathway.

reaction | equation | compartment | EC | gene rule | PMID
D-alanine-D-alanine dipeptidase | D-Alanyl-D-alanine + H2O => 2 D-Alanine | cytosol | 3.4.13.22 | WP_083187143.1 | -
L-alanyl-gamma-L-glutamate peptidase | L-alanine-L-glutamate + H2O => L-Alanine + L-Glutamate | cytosol | 3.4.13.18 | WP_065318929.1 | -
Murein D,D-endopeptidase (murein4px4px4p) (periplasm) | H2O + Three disacharide linked murein units (tetrapeptide crosslinked tetrapeptide (A2pm->D-ala) & tetrapeptide corsslinked tetrapeptide (A2pm->D-ala)) (middle of chain) => Three disacharide linked murein units (tetrapeptide crosslinked tetrapeptide (A2pm->D-ala), one uncrosslinked tetrapaptide) (middle of chain) | periplasm | - | - | -
Murein lytic transglycosylase (murein4px4p4p) (periplasm) | Three disacharide linked murein units (tetrapeptide crosslinked tetrapeptide (A2pm->D-ala), one uncrosslinked tetrapaptide) (middle of chain) => N-Acetyl-D-glucosamine(anhydrous)N-Acetylmuramyl-tetrapeptide + Two disacharide linked murein units, tetrapeptide corsslinked tetrapeptide (A2pm->D-ala) (middle of chain) | periplasm | - | WP_065320038.1 | -
N-Acetyl-D-glucosamine(anhydrous)N-Acetylmuramyl-tetrapeptide amidase (periplasm) | N-Acetyl-D-glucosamine(anhydrous)N-Acetylmuramyl-tetrapeptide + H2O => L-alanine-D-glutamate-meso-2,6-diaminoheptanedioate-D-alanine + N-Acetyl-D-glucosamine(anhydrous)N-Acetylmuramic acid | periplasm | - | WP_065319231.1 | -
Tetrapeptide (LalaDgluMdapDala) transport via ABC system (periplasm) | ATP [cytosol] + H2O [cytosol] + L-alanine-D-glutamate-meso-2,6-diaminoheptanedioate-D-alanine [periplasm] => L-alanine-D-glutamate-meso-2,6-diaminoheptanedioate-D-alanine [cytosol] + ADP [cytosol] + H+ [cytosol] + Phosphate [cytosol] | several | - | - | -
Tetrapeptide L,D-carboxypeptidase | L-alanine-D-glutamate-meso-2,6-diaminoheptanedioate-D-alanine + H2O => L-alanine-D-glutamate-meso-2,6-diaminoheptanedioate + D-Alanine | cytosol | - | WP_065320125.1 | -
UDP-N-acetylmuramate:L-alanyl-gamma-D-glutamyl-meso-diaminopimelate ligase | L-alanine-D-glutamate-meso-2,6-diaminoheptanedioate + ATP + UDP-N-acetylmuramate => ADP + H+ + Phosphate + UDP-N-acetylmuramoyl-L-alanyl-D-gamma-glutamyl-meso-2,6-diaminopimelate | cytosol | - | WP_065320263.1 | -
UDP-N-acetylmuramate:L-alanyl-gamma-D-glutamyl-meso-diaminopimelate-D-alanine ligase | L-alanine-D-glutamate-meso-2,6-diaminoheptanedioate-D-alanine + ATP + UDP-N-acetylmuramate => ADP + H+ + Phosphate + UDP-N-acetylmuramoyl-L-alanyl-D-gamma-glutamyl-meso-2,6-diaminopimelate-D-alanine | cytosol | - | WP_065320263.1 | -
UDP-N-acetylmuramoyl-L-alanyl-D-gamma-glutamyl-meso-2,6-diaminopimelate-D-alanine L,D-carboxypeptidase | H2O + UDP-N-acetylmuramoyl-L-alanyl-D-gamma-glutamyl-meso-2,6-diaminopimelate-D-alanine => D-Alanine + UDP-N-acetylmuramoyl-L-alanyl-D-gamma-glutamyl-meso-2,6-diaminopimelate | cytosol | - | WP_065320125.1 | -
GlcNAc-anhMurNAc tetrapeptide transport in via proton symport (periplasm) | N-Acetyl-D-glucosamine(anhydrous)N-Acetylmuramyl-tetrapeptide [periplasm] + H+ [periplasm] => N-Acetyl-D-glucosamine(anhydrous)N-Acetylmuramyl-tetrapeptide [cytosol] + H+ [cytosol] | several | - | - | -
N-Acetyl-D-glucosamine(anhydrous)N-Acetylmuramyl-tetrapeptide amidase | N-Acetyl-D-glucosamine(anhydrous)N-Acetylmuramyl-tetrapeptide + H2O => L-alanine-D-glutamate-meso-2,6-diaminoheptanedioate-D-alanine + N-Acetyl-D-glucosamine(anhydrous)N-Acetylmuramic acid | cytosol | - | WP_065319231.1 | -
N-Acetyl-D-glucosamine(anhydrous)N-Acetylmuramyl beta -1,4-N-acetylglucosaminidase | N-Acetyl-D-glucosamine(anhydrous)N-Acetylmuramic acid + H2O => N-Acetyl-D-glucosamine + 1,6-anhydrous-N-Acetylmuramate | cytosol | - | - | -
N-acetylglucosamine kinase | N-Acetyl-D-glucosamine + ATP => N-Acetyl-D-glucosamine 6-phosphate + ADP + H+ | cytosol | 2.7.1.59 | - | -
1,6-anhydrous-N-Acetylmuramate kinase | 1,6-anhydrous-N-Acetylmuramate + ATP + H2O => N-acetylmuramate 6-phosphate + ADP + H+ | cytosol | - | WP_065318774.1 | -
N-Acetyl-D-glucosamine(anhydrous)N-Acetylmuramyl-tetrapeptide L,D-carboxypeptidase | N-Acetyl-D-glucosamine(anhydrous)N-Acetylmuramyl-tetrapeptide + H2O => D-Alanine + N-Acetyl-D-glucosamine(anhydrous)N-Acetylmuramyl-tripeptide | cytosol | - | WP_065320125.1 | -
N-Acetyl-D-glucosamine(anhydrous)N-Acetylmuramyl-tripeptide amidase | N-Acetyl-D-glucosamine(anhydrous)N-Acetylmuramyl-tripeptide + H2O => L-alanine-D-glutamate-meso-2,6-diaminoheptanedioate + N-Acetyl-D-glucosamine(anhydrous)N-Acetylmuramic acid | cytosol | - | WP_065319231.1 | -
N-Acetyl-D-glucosamine(anhydrous)N-Acetylmuramyl-tetrapeptide beta -1,4-N-acetylglucosaminidase | N-Acetyl-D-glucosamine(anhydrous)N-Acetylmuramyl-tetrapeptide + H2O => N-Acetyl-D-glucosamine + 1,6-anhydrous-N-Acetylmuramyl-tetrapeptide | cytosol | - | - | -
Anhydrous-N-Acetylmuramyl-tetrapeptide amidase | 1,6-anhydrous-N-Acetylmuramyl-tetrapeptide + H2O => L-alanine-D-glutamate-meso-2,6-diaminoheptanedioate-D-alanine + 1,6-anhydrous-N-Acetylmuramate | cytosol | - | WP_065319231.1 | -
Anhydrous-N-Acetylmuramyl-tetrapeptide L,D-carboxypeptidase | 1,6-anhydrous-N-Acetylmuramyl-tetrapeptide + H2O => D-Alanine + 1,6-anhydrous-N-Acetylmuramyl-tripeptide | cytosol | - | WP_065320125.1 | -
Anhydrous-N-Acetylmuramyl-tripeptide amidase | 1,6-anhydrous-N-Acetylmuramyl-tripeptide + H2O => L-alanine-D-glutamate-meso-2,6-diaminoheptanedioate + 1,6-anhydrous-N-Acetylmuramate | cytosol | - | WP_065319231.1 | -
Murein D,D-endopeptidase (murein4px4p) (periplasm) | H2O + Two disacharide linked murein units, tetrapeptide corsslinked tetrapeptide (A2pm->D-ala) (middle of chain) => Two linked disacharide tetrapeptide murein units (uncrosslinked, middle of chain) | periplasm | - | - | -
Murein lytic transglycosylase (murein4p4p) (periplasm) | Two linked disacharide tetrapeptide murein units (uncrosslinked, middle of chain) => 2 N-Acetyl-D-glucosamine(anhydrous)N-Acetylmuramyl-tetrapeptide | periplasm | - | WP_065320038.1 | -
Murein L,D-endopeptidase (murein3px3p) (periplasm) | H2O + Two disacharide linked murein units, tripeptide crosslinked tripeptide (A2pm->A2pm) (middle of chain) => Two linked disacharide tripeptide murein units (uncrosslinked, middle of chain) | periplasm | - | WP_065317665.1 or WP_065317807.1 or WP_065317868.1 or WP_065318375.1 or WP_065319878.1 | -
Murein lytic transglycosylase (murein3p3p) (periplasm) | Two linked disacharide tripeptide murein units (uncrosslinked, middle of chain) => 2 N-Acetyl-D-glucosamine(anhydrous)N-Acetylmuramyl-tripeptide | periplasm | - | WP_065320038.1 | -
N-Acetyl-D-glucosamine(anhydrous)N-Acetylmuramyl-tripeptide amidase (periplasm) | N-Acetyl-D-glucosamine(anhydrous)N-Acetylmuramyl-tripeptide + H2O => L-alanine-D-glutamate-meso-2,6-diaminoheptanedioate + N-Acetyl-D-glucosamine(anhydrous)N-Acetylmuramic acid | periplasm | - | WP_065319231.1 | -
Tripeptide (LalaDgluMdap) transport via ABC system (periplasm) | ATP [cytosol] + H2O [cytosol] + L-alanine-D-glutamate-meso-2,6-diaminoheptanedioate [periplasm] => L-alanine-D-glutamate-meso-2,6-diaminoheptanedioate [cytosol] + ADP [cytosol] + H+ [cytosol] + Phosphate [cytosol] | several | - | - | -
Murein L,D-endopeptidase (murein5px3p) (periplasm) | H2O + Two disacharide linked murein units, pentapeptide corsslinked tripeptide (A2pm->A2pm) (middle of chain) => Two linked disacharide pentapeptide and tripeptide murein units (uncrosslinked, middle of chain) | periplasm | - | WP_065317665.1 or WP_065317807.1 or WP_065317868.1 or WP_065318375.1 or WP_065319878.1 | -
Murein lytic transglycosylase (murein4p3p) (periplasm) | Two linked disacharide tetrapeptide and tripeptide murein units (uncrosslinked, middle of chain) => N-Acetyl-D-glucosamine(anhydrous)N-Acetylmuramyl-tripeptide + N-Acetyl-D-glucosamine(anhydrous)N-Acetylmuramyl-tetrapeptide | periplasm | - | WP_065320038.1 | -

Genes: WP_065320125.1, WP_065319231.1, WP_083187143.1, WP_065318774.1, WP_065318929.1, WP_065317665.1, WP_065317807.1, WP_065317868.1, WP_065318375.1, WP_065319878.1, WP_065320038.1, WP_065320263.1